One subsystem of AGORA2 Blautia coccoides YL58, a genome-scale metabolic model of Blautia coccoides YL58, version 2.01: 4 reactions and 4 genes.

1. Oxaloacetate Decarboxylase, EC 1.1.1.38, 1.1.1.40, 4.1.1.-, 4.1.1.3
   H+ + Oxaloacetate => CO2 + Pyruvate  (cytosol)
   Genes: ADH70_RS04265 or ADH70_RS04260
   KEGG R00219; MetaNetX MNXR102097

2. ATP:(R)-Glycerate 3-Phosphotransferase Ec:2.7.1.31
   ATP + D-glycerate => 3-Phospho-D-glycerate + ADP + H+  (cytosol)
   Genes: ADH70_RS12420
   MetaNetX MNXR2756

3. Isocitrate:NADP+ Oxidoreductase (Decarboxylating) Ec:1.1.1.42
   Isocitrate + NADP+ <=> oxalatosuccinate(3-) + H+ + NADPH  (cytosol)
   Genes: ADH70_RS06185
   KEGG R01899; MetaNetX MNXR105340

4. Oxalosuccinate:NADP+ Oxidoreductase (Decarboxylating) Ec:1.1.1.42
   oxalatosuccinate(3-) + H+ => 2-Oxoglutarate + CO2  (cytosol)
   Genes: ADH70_RS06185
   KEGG R00268; MetaNetX MNXR105305

Subsystem: Unassigned